One subsystem of Paraburkholderia_fungorum_MAG_02__testmultiplegenomes_RAST_fbamodel_SEED_model (TheMEMOLab/SalmonMicrobialGenomeAtlas_SMGA), a genome-scale metabolic model of Paraburkholderia fungorum: 5 reactions and 15 genes.
The model file names no subsystems; reactions are grouped by the subsystem or pathway that their identifiers have in BiGG, VMH, KEGG or MetaCyc, so a group may be only a fragment of its pathway.

- ATP + Glycine + gamma-Glutamylcysteine -> ADP + Phosphate + GSH + H+ in the cytosol_0. gamma-L-Glutamyl-L-cysteine:glycine ligase (ADP-forming) (EC 6.3.2.3), encoded by Paraburkholderia_fungorum_MAG_02__testmultiplegenomes.RAST.CDS.8609.
- H2O2 + 2 GSH -> 2 H2O + Oxidized glutathione in the cytosol_0. Glutathione:hydrogen-peroxide oxidoreductase (EC 1.11.1.9), encoded by Paraburkholderia_fungorum_MAG_02__testmultiplegenomes.RAST.CDS.8050 or Paraburkholderia_fungorum_MAG_02__testmultiplegenomes.RAST.CDS.5972.
- H2O + GSH <-> L-Glutamate + Cys-Gly in the cytosol_0. glutathione gamma glutamylaminopeptidase (EC 2.3.2.2, 3.4.19.13), encoded by Paraburkholderia_fungorum_MAG_02__testmultiplegenomes.RAST.CDS.7451 or Paraburkholderia_fungorum_MAG_02__testmultiplegenomes.RAST.CDS.1545 or Paraburkholderia_fungorum_MAG_02__testmultiplegenomes.RAST.CDS.7062 or Paraburkholderia_fungorum_MAG_02__testmultiplegenomes.RAST.CDS.7897 or Paraburkholderia_fungorum_MAG_02__testmultiplegenomes.RAST.CDS.3053.
- ATP + L-Glutamate + L-Cysteine -> ADP + Phosphate + H+ + gamma-Glutamylcysteine in the cytosol_0. L-Glutamate:L-cysteine gamma-ligase (ADP-forming) (EC 6.3.2.2), encoded by Paraburkholderia_fungorum_MAG_02__testmultiplegenomes.RAST.CDS.4894 or Paraburkholderia_fungorum_MAG_02__testmultiplegenomes.RAST.CDS.2045.
- H2O + Cys-Gly <-> Glycine + L-Cysteine in the cytosol_0. L cysteinylglycine dipeptidase (EC 3.4.11.1, 3.4.11.2, 3.4.11.23), encoded by (Paraburkholderia_fungorum_MAG_02__testmultiplegenomes.RAST.CDS.3560 or Paraburkholderia_fungorum_MAG_02__testmultiplegenomes.RAST.CDS.8068) or Paraburkholderia_fungorum_MAG_02__testmultiplegenomes.RAST.CDS.3477 or Paraburkholderia_fungorum_MAG_02__testmultiplegenomes.RAST.CDS.5124 or Paraburkholderia_fungorum_MAG_02__testmultiplegenomes.RAST.CDS.3493 or Paraburkholderia_fungorum_MAG_02__testmultiplegenomes.RAST.CDS.3477.

Subsystem: Glutathione metabolism